L-arginine biosynthesis in Dysgonomonas hofstadii

Class: Amino-acid biosynthesis. Proteins placed by automatic annotation (unreviewed entries).

Sub-pathway: N(2)-acetyl-L-ornithine from L-glutamate
Step 2 of 4: acetylglutamate kinase (EC 2.7.2.8). Genes: argB (GGR21_003097, A0A840CXN6)
  N-acetyl-L-glutamate + ATP = N-acetyl-L-glutamyl 5-phosphate + ADP [RHEA:14629]
Step 3 of 4: N-acetyl-gamma-glutamyl-phosphate reductase (EC 1.2.1.38). Genes: argC (GGR21_001417, A0A840CPM6)
  N-acetyl-L-glutamate 5-semialdehyde + phosphate + NADP(+) = N-acetyl-L-glutamyl 5-phosphate + NADPH + H(+) [RHEA:21588]

Sub-pathway: carbamoyl phosphate from bicarbonate
Step 1 of 1: carbamoyl-phosphate synthase (glutamine-hydrolyzing) (EC 6.3.5.5). Genes: carA (GGR21_001872, A0A840CIV2)
  hydrogencarbonate + L-glutamine + 2 ATP + H2O = carbamoyl phosphate + L-glutamate + 2 ADP + phosphate + 2 H(+) [RHEA:18633]
  L-glutamine + H2O = L-glutamate + NH4(+) [RHEA:15889]

Sub-pathway: L-arginine from L-ornithine and carbamoyl phosphate
Step 3 of 3: argininosuccinate lyase (EC 4.3.2.1). Genes: argH (GGR21_001936, A0A840CT19)
  2-(N(omega)-L-arginino)succinate = fumarate + L-arginine [RHEA:24020]

Not placed at a step:
Member: N-succinylornithine carbamoyltransferase (EC 2.1.3.11). Genes: argF' (GGR21_001557, A0A840CSZ6)
  N(2)-succinyl-L-ornithine + carbamoyl phosphate = N(2)-succinyl-L-citrulline + phosphate + H(+) [RHEA:25884]
Other members. Genes: GGR21_001419 (A0A840CJI7), argR (GGR21_001421, A0A840CN93)
